# Carbohydrate metabolism > nucleotide sugar biosynthesis > UDP-D-glucuronic acid biosynthesis

Organism: Lactuca sativa
Source: MapMan bin assignment (PLAZA 5.0)

Carbohydrate metabolism > nucleotide sugar biosynthesis > UDP-D-glucuronic acid biosynthesis > UDP-D-glucose 6-dehydrogenase (5):
- Lsat_1_v5_gn_1_13620
- Lsat_1_v5_gn_2_87700
- Lsat_1_v5_gn_3_56060
- Lsat_1_v5_gn_4_110641
- Lsat_1_v5_gn_4_170480

Carbohydrate metabolism > nucleotide sugar biosynthesis > UDP-D-glucuronic acid biosynthesis > myo-inositol oxidation pathway (MIOP) (4):
Lsat_1_v5_gn_0_18301, Lsat_1_v5_gn_2_99200, Lsat_1_v5_gn_4_96981, Lsat_1_v5_gn_8_88321

Identifier: 3.13.3
Parent bin: Carbohydrate metabolism > nucleotide sugar biosynthesis
Child terms with annotated genes: Carbohydrate metabolism > nucleotide sugar biosynthesis > UDP-D-glucuronic acid biosynthesis > UDP-D-glucose 6-dehydrogenase (5); Carbohydrate metabolism > nucleotide sugar biosynthesis > UDP-D-glucuronic acid biosynthesis > myo-inositol oxidation pathway (MIOP) (4)
